Glycerophospholipid metabolism - Candidatus Blochmanniella camponoti
KEGG pathway bhb00564
Organism: Candidatus Blochmanniella camponoti (Prokaryotes > Bacteria > Enterobacteria > Blochmanniella)
The steps and any description are KEGG's general ones. This genome's genes are matched to them by orthology.
Class: Metabolism > Lipid metabolism

Phosphatidylethanolamine (PE) biosynthesis, PA => PS => PE (module M00093, complete in this genome):
1. Phosphatidate => CDP-diacylglycerol. Reaction R01799. No gene is listed for this step.
2. CDP-diacylglycerol => Phosphatidylserine. CDP-diacylglycerol + L-Serine <=> CMP + Phosphatidylserine (R01800, EC 2.7.8.8). Catalysed by CDP-diacylglycerol---serine O-phosphatidyltransferase: pssA (M9394_01140).
3. Phosphatidylserine => Phosphatidylethanolamine. Phosphatidylserine <=> Phosphatidylethanolamine + CO2 (R02055, EC 4.1.1.65). Catalysed by phosphatidylserine decarboxylase: asd (M9394_01960).

Further reactions:
- sn-Glycerol 3-phosphate <=> Glycerone phosphate. sn-Glycerol 3-phosphate + NAD+ <=> Glycerone phosphate + NADH + H+ (R00842, EC 1.1.1.94). Catalysed by glycerol-3-phosphate dehydrogenase (NAD(P)+): gpsA (M9394_01425).
- sn-Glycerol 3-phosphate <=> Glycerone phosphate. sn-Glycerol 3-phosphate + NADP+ <=> Glycerone phosphate + NADPH + H+ (R00844, EC 1.1.1.94). Catalysed by glycerol-3-phosphate dehydrogenase (NAD(P)+): gpsA.
- sn-Glycerol 3-phosphate => 1-Acyl-sn-glycerol 3-phosphate. Acyl phosphate + sn-Glycerol 3-phosphate <=> 1-Acyl-sn-glycerol 3-phosphate + Orthophosphate (R12241, EC 2.3.1.275). Catalysed by acyl phosphate:glycerol-3-phosphate acyltransferase: plsY (M9394_01890).
- CDP-diacylglycerol => Phosphatidylglycerophosphate. CDP-diacylglycerol + sn-Glycerol 3-phosphate <=> CMP + Phosphatidylglycerophosphate (R01801, EC 2.7.8.5). Catalysed by CDP-diacylglycerol---glycerol-3-phosphate 3-phosphatidyltransferase: pgsA (M9394_00410).
- Phosphatidylglycerol => Cardiolipin. 2 Phosphatidylglycerol <=> Cardiolipin + Glycerol (R07390, EC 2.7.8.-). Catalysed by cardiolipin synthase A/B: cls (M9394_00505).

Modules complete in this genome:
- Phosphatidylethanolamine (PE) biosynthesis, PA => PS => PE (M00093)
